Fatty acid metabolism in Naumovozyma castellii
Subsystem of ecModel_batch_improved (Yeast-Species-GEMs, ec_Naumovozyma_castellii_GEM), a genome-scale metabolic model of Naumovozyma castellii. It holds 141 reactions and 19 genes.

1. acetyl-CoA C-acyltransferase (palmitoyl-CoA), EC 2.3.1.16
   3-oxooctadecanoyl-CoA + coenzyme A -> acetyl-CoA + palmitoyl-CoA  (peroxisome)
   Genes: Naumovozyma_castellii@Seq_3382

2. acyl-CoA oxidase (hexadecanoyl-CoA), EC 1.3.3.6
   oxygen + palmitoyl-CoA -> hexadec-2-enoyl-CoA + hydrogen peroxide  (peroxisome)
   Genes: G0VF68_NAUCC

3. fatty-acid--CoA ligase (hexadecanoate) (reversible), EC 6.2.1.3
   AMP + diphosphate + palmitoyl-CoA -> ATP + coenzyme A + palmitate  (peroxisome)
   Genes: G0VFK7_NAUCC

4. fatty-acid--CoA ligase (hexadecanoate), EC 6.2.1.3
   ATP + coenzyme A + palmitate -> AMP + diphosphate + palmitoyl-CoA  (peroxisome)
   Genes: G0VFK7_NAUCC

5. acetyl-CoA C-acyltransferase (tetracosanoyl-CoA), EC 2.3.1.16
   3-oxohexacosanoyl-CoA + coenzyme A -> acetyl-CoA + tetracosanoyl-CoA  (peroxisome)
   Genes: Naumovozyma_castellii@Seq_3382

6. acyl-CoA oxidase (tetracosanoyl-CoA), EC 1.3.3.6
   oxygen + tetracosanoyl-CoA -> hydrogen peroxide + trans-tetracos-2-enoyl-CoA  (peroxisome)
   Genes: G0VF68_NAUCC

7. acetyl-CoA C-acyltransferase (myristoyl-CoA), EC 2.3.1.16
   3-oxopalmitoyl-CoA + coenzyme A -> acetyl-CoA + myristoyl-CoA  (peroxisome)
   Genes: Naumovozyma_castellii@Seq_3382

8. acyl-CoA oxidase (tetradecanoyl-CoA), EC 1.3.3.6
   myristoyl-CoA + oxygen -> hydrogen peroxide + trans-tetradec-2-enoyl-CoA  (peroxisome)
   Genes: G0VF68_NAUCC

9. fatty-acid--CoA ligase (tetradecanoate) (reversible), EC 6.2.1.3
   AMP + diphosphate + myristoyl-CoA -> ATP + coenzyme A + myristate  (peroxisome)
   Genes: G0VFK7_NAUCC

10. fatty-acid--CoA ligase (tetradecanoate), EC 6.2.1.3
   ATP + coenzyme A + myristate -> AMP + diphosphate + myristoyl-CoA  (peroxisome)
   Genes: G0VFK7_NAUCC

11. acetyl-CoA C-acyltransferase (lauroyl-CoA), EC 2.3.1.16
   3-oxotetradecanoyl-CoA + coenzyme A -> acetyl-CoA + lauroyl-CoA  (peroxisome)
   Genes: Naumovozyma_castellii@Seq_3382

12. acyl-CoA oxidase (dodecanoyl-CoA), EC 1.3.3.6
   lauroyl-CoA + oxygen -> hydrogen peroxide + trans-dodec-2-enoyl-CoA  (peroxisome)
   Genes: G0VF68_NAUCC

13. fatty-acid--CoA ligase (dodecanoate) (reversible), EC 6.2.1.3
   AMP + diphosphate + lauroyl-CoA -> ATP + coenzyme A + laurate  (peroxisome)
   Genes: G0VFK7_NAUCC

14. fatty-acid--CoA ligase (dodecanoate), EC 6.2.1.3
   ATP + coenzyme A + laurate -> AMP + diphosphate + lauroyl-CoA  (peroxisome)
   Genes: G0VFK7_NAUCC

15. acetyl-CoA C-acyltransferase (octanoyl-CoA), EC 2.3.1.16
   3-oxodecanoyl-CoA + coenzyme A -> acetyl-CoA + octanoyl-CoA  (peroxisome)
   Genes: Naumovozyma_castellii@Seq_3382

16. acyl-CoA oxidase (octanoyl-CoA), EC 1.3.3.6
   octanoyl-CoA + oxygen -> hydrogen peroxide + trans-oct-2-enoyl-CoA  (peroxisome)
   Genes: G0VF68_NAUCC

17. fatty-acid--CoA ligase (octanoate) (reversible), EC 6.2.1.3
   AMP + diphosphate + octanoyl-CoA -> ATP + coenzyme A + octanoate  (peroxisome)
   Genes: G0VFK7_NAUCC

18. fatty-acid--CoA ligase (octanoate), EC 6.2.1.3
   ATP + coenzyme A + octanoate -> AMP + diphosphate + octanoyl-CoA  (peroxisome)
   Genes: G0VFK7_NAUCC

19. acetyl-CoA C-acyltransferase (decanoyl-CoA), EC 2.3.1.16
   3-oxolauroyl-CoA + coenzyme A -> acetyl-CoA + decanoyl-CoA  (peroxisome)
   Genes: Naumovozyma_castellii@Seq_3382

20. acyl-CoA oxidase (decanoyl-CoA), EC 1.3.3.6
   decanoyl-CoA + oxygen -> hydrogen peroxide + trans-dec-2-enoyl-CoA  (peroxisome)
   Genes: G0VF68_NAUCC

21. fatty-acid--CoA ligase (decanoate) (reversible), EC 6.2.1.3
   AMP + decanoyl-CoA + diphosphate -> ATP + coenzyme A + decanoate  (peroxisome)
   Genes: G0VFK7_NAUCC

22. fatty-acid--CoA ligase (decanoate), EC 6.2.1.3
   ATP + coenzyme A + decanoate -> AMP + decanoyl-CoA + diphosphate  (peroxisome)
   Genes: G0VFK7_NAUCC

23. acyl-CoA oxidase (hexacosanoyl-CoA), EC 1.3.3.6
   hexacosanoyl-CoA + oxygen -> hydrogen peroxide + trans-hexacos-2-enoyl-CoA  (peroxisome)
   Genes: G0VF68_NAUCC

24. 3-oxoacyl-ACP reductase (3-hydroxybutanoyl-ACP), EC 1.1.1.100
   H+ + NADPH + acetoacetyl-ACP -> NADP(+) + 3-hydroxybutanoyl-ACP  (mitochondrion)
   Genes: G0VJC7_NAUCC

25. 3-oxoacyl-ACP reductase (3-hydroxyhexanoyl-ACP), EC 1.1.1.100
   H+ + NADPH + 3-oxo-hexanoyl-ACP -> NADP(+) + 3-hydroxyhexanoyl-ACP  (mitochondrion)
   Genes: G0VJC7_NAUCC

26. 3-oxoacyl-ACP reductase (3-hydroxyoctanoyl-ACP), EC 1.1.1.100
   H+ + NADPH + 3-oxo-octanoyl-ACP -> NADP(+) + 3-hydroxyoctanoyl-ACP  (mitochondrion)
   Genes: G0VJC7_NAUCC

27. enoyl-ACP reductase (butanoyl-ACP), EC 1.3.1.104
   H+ + NADPH + trans-but-2-enoyl-ACP -> NADP(+) + butanoyl-ACP  (mitochondrion)
   Genes: G0V7Y8_NAUCC

28. enoyl-ACP reductase (hexanoyl-ACP), EC 1.3.1.104
   H+ + NADPH + trans-hex-2-enoyl-ACP -> NADP(+) + hexanoyl-ACP  (mitochondrion)
   Genes: G0V7Y8_NAUCC

29. enoyl-ACP reductase (octanoyl-ACP), EC 1.3.1.104
   H+ + NADPH + trans-oct-2-enoyl-ACP -> NADP(+) + octanoyl-ACP  (mitochondrion)
   Genes: G0V7Y8_NAUCC

30. acetyl-CoA C-acyltransferase (acetyl-CoA), EC 2.3.1.16
   coenzyme A + acetoacetyl-CoA -> 2 acetyl-CoA  (peroxisome)
   Genes: Naumovozyma_castellii@Seq_3382

31. acetyl-CoA C-acyltransferase (butanoyl-CoA), EC 2.3.1.16
   coenzyme A + 3-oxohexanoyl-CoA -> acetyl-CoA + butanoyl-CoA  (peroxisome)
   Genes: Naumovozyma_castellii@Seq_3382

32. acyl-CoA oxidase (butanoyl-CoA), EC 1.3.3.6
   oxygen + butanoyl-CoA -> hydrogen peroxide + but-2-enoyl-CoA  (peroxisome)
   Genes: G0VF68_NAUCC

33. acetyl-CoA C-acyltransferase (hexanoyl-CoA), EC 2.3.1.16
   coenzyme A + 3-oxooctanoyl-CoA -> acetyl-CoA + hexanoyl-CoA  (peroxisome)
   Genes: Naumovozyma_castellii@Seq_3382

34. acyl-CoA oxidase (hexanoyl-CoA), EC 1.3.3.6
   oxygen + hexanoyl-CoA -> hydrogen peroxide + trans-hex-2-enoyl-CoA  (peroxisome)
   Genes: G0VF68_NAUCC

35. acetyl-CoA C-acyltransferase (stearoyl-CoA), EC 2.3.1.16
   coenzyme A + 3-oxoicosanoyl-CoA -> acetyl-CoA + stearoyl-CoA  (peroxisome)
   Genes: Naumovozyma_castellii@Seq_3382

36. acyl-CoA oxidase (octadecanoyl-CoA), EC 1.3.3.6
   oxygen + stearoyl-CoA -> hydrogen peroxide + trans-octadec-2-enoyl-CoA  (peroxisome)
   Genes: G0VF68_NAUCC

37. fatty-acid--CoA ligase (octadecanoate), peroxisome (reversible), EC 6.2.1.3
   AMP + diphosphate + stearoyl-CoA -> ATP + coenzyme A + stearate  (peroxisome)
   Genes: G0VFK7_NAUCC

38. fatty-acid--CoA ligase (octadecanoate), peroxisome, EC 6.2.1.3
   ATP + coenzyme A + stearate -> AMP + diphosphate + stearoyl-CoA  (peroxisome)
   Genes: G0VFK7_NAUCC

39. acetyl-CoA C-acyltransferase (icosanoyl-CoA), EC 2.3.1.16
   coenzyme A + 3-oxodocosanoyl-CoA -> acetyl-CoA + icosanoyl-CoA  (peroxisome)
   Genes: Naumovozyma_castellii@Seq_3382

40. acyl-CoA oxidase (icosanoyl-CoA), EC 1.3.3.6
   oxygen + icosanoyl-CoA -> hydrogen peroxide + trans-icos-2-enoyl-CoA  (peroxisome)
   Genes: G0VF68_NAUCC

41. acetyl-CoA C-acyltransferase (docosanoyl-CoA), EC 2.3.1.16
   coenzyme A + 3-oxotetracosanoyl-CoA -> acetyl-CoA + docosanoyl-CoA  (peroxisome)
   Genes: Naumovozyma_castellii@Seq_3382

42. acyl-CoA oxidase (docosanoyl-CoA), EC 1.3.3.6
   oxygen + docosanoyl-CoA -> hydrogen peroxide + trans-docos-2-enoyl-CoA  (peroxisome)
   Genes: G0VF68_NAUCC

43. acetyl-CoA C-acyltransferase (cis-tetradec-7-enoyl-CoA), EC 2.3.1.16
   coenzyme A + 3-oxo-cis-hexadec-9-enoyl-CoA -> acetyl-CoA + cis-tetradec-7-enoyl-CoA  (peroxisome)
   Genes: Naumovozyma_castellii@Seq_3382

44. acyl-CoA oxidase (cis-tetradec-7-enoyl-CoA), EC 1.3.3.6
   oxygen + cis-tetradec-7-enoyl-CoA -> hydrogen peroxide + trans-2,cis-7-tetradecadienoyl-CoA  (peroxisome)
   Genes: G0VF68_NAUCC

45. acetyl-CoA C-acyltransferase (cis-dodec-5-enoyl-CoA), EC 2.3.1.16
   coenzyme A + 3-oxo-cis-tetradec-7-enoyl-CoA -> acetyl-CoA + cis-dodec-5-enoyl-CoA  (peroxisome)
   Genes: Naumovozyma_castellii@Seq_3382

46. acyl-CoA oxidase (cis-dodec-5-enoyl-CoA), EC 1.3.3.6
   oxygen + cis-dodec-5-enoyl-CoA -> hydrogen peroxide + trans-2,cis-5-dodecadienoyl-CoA  (peroxisome)
   Genes: G0VF68_NAUCC

47. acetyl-CoA C-acyltransferase (cis-dec-3-enoyl-CoA), EC 2.3.1.16
   coenzyme A + 3-oxo-cis-dodec-5-enoyl-CoA -> acetyl-CoA + cis-dec-3-enoyl-CoA  (peroxisome)
   Genes: Naumovozyma_castellii@Seq_3382

48. acetyl-CoA C-acyltransferase (cis-hexadec-7-enoyl-CoA), EC 2.3.1.16
   coenzyme A + 3-oxo-cis-octadec-9-enoyl-CoA -> acetyl-CoA + cis-hexadec-7-enoyl-CoA  (peroxisome)
   Genes: Naumovozyma_castellii@Seq_3382

49. acyl-CoA oxidase (cis-hexadec-7-enoyl-CoA), EC 1.3.3.6
   oxygen + cis-hexadec-7-enoyl-CoA -> hydrogen peroxide + trans-2,cis-7-hexadecadienoyl-CoA  (peroxisome)
   Genes: G0VF68_NAUCC

50. acetyl-CoA C-acyltransferase (cis-tetradec-5-enoyl-CoA), EC 2.3.1.16
   coenzyme A + 3-oxo-cis-hexadec-7-enoyl-CoA -> acetyl-CoA + cis-tetradec-5-enoyl-CoA  (peroxisome)
   Genes: Naumovozyma_castellii@Seq_3382

51. acyl-CoA oxidase (cis-tetradec-5-enoyl-CoA), EC 1.3.3.6
   oxygen + cis-tetradec-5-enoyl-CoA -> hydrogen peroxide + trans-2,cis-5-tetradecadienoyl-CoA  (peroxisome)
   Genes: G0VF68_NAUCC

52. acetyl-CoA C-acyltransferase (cis-dodec-3-enoyl-CoA), EC 2.3.1.16
   coenzyme A + 3-oxo-cis-tetradec-5-enoyl-CoA -> acetyl-CoA + cis-dodec-3-enoyl-CoA  (peroxisome)
   Genes: Naumovozyma_castellii@Seq_3382

53. acetyl-CoA C-acetyltransferase, EC 2.3.1.9
   2 acetyl-CoA -> acetoacetyl-CoA + coenzyme A  (cytoplasm)
   Genes: G0VCN0_NAUCC

54. acetyl-CoA C-acetyltransferase (reversible), EC 2.3.1.9
   acetoacetyl-CoA + coenzyme A -> 2 acetyl-CoA  (cytoplasm)
   Genes: G0VCN0_NAUCC

55. acetyl-CoA carboxylase, reaction, EC 6.3.4.14
   acetyl-CoA + ATP + bicarbonate -> ADP + H+ + malonyl-CoA + phosphate  (cytoplasm)
   Genes: G0V900_NAUCC and NCAS0D04380 [G0VEM8_NAUCC]

56. fatty-acyl-CoA synthase (n-C16:0CoA) (No1)
   acetyl-CoA + 21 H+ + 7 malonyl-CoA + 14 NADPH + 2.3148e-06 prot_G0VHX9 + 2.3148e-06 prot_G0VKV9 -> 7 carbon dioxide + 7 coenzyme A + 7 H2O + 14 NADP(+) + palmitoyl-CoA  (cytoplasm)
   Genes: G0VKV9_NAUCC and G0VHX9_NAUCC

57. fatty-acyl-CoA synthase (n-C18:0CoA) (No1)
   acetyl-CoA + 24 H+ + 8 malonyl-CoA + 16 NADPH + 2.3148e-06 prot_G0VHX9 + 2.3148e-06 prot_G0VKV9 -> 8 carbon dioxide + 8 coenzyme A + 8 H2O + 16 NADP(+) + stearoyl-CoA  (cytoplasm)
   Genes: G0VKV9_NAUCC and G0VHX9_NAUCC

58. acetyl-CoA C-acetyltransferase, EC 2.3.1.9
   2 acetyl-CoA -> acetoacetyl-CoA + coenzyme A  (mitochondrion)
   Genes: G0VCN0_NAUCC

59. acetyl-CoA C-acetyltransferase (reversible), EC 2.3.1.9
   acetoacetyl-CoA + coenzyme A -> 2 acetyl-CoA  (mitochondrion)
   Genes: G0VCN0_NAUCC

60. acetyl-Coa carboxylase, EC 6.3.4.14, 6.4.1.2
   acetyl-CoA + ATP + bicarbonate -> ADP + H+ + malonyl-CoA + phosphate  (mitochondrion)
   Genes: NCAS0D04380 [G0VEM8_NAUCC]

61. trans-2-enoyl-CoA reductase (n-C14:0CoA), EC 1.3.1.93
   H+ + NADPH + trans-tetradec-2-enoyl-CoA -> myristoyl-CoA + NADP(+)  (endoplasmic reticulum membrane)
   Genes: G0VK22_NAUCC

62. fatty-acid--CoA ligase (tetradecanoate), ER membrane (reversible), EC 6.2.1.3
   myristoyl-CoA + AMP + diphosphate -> coenzyme A + ATP + myristate  (endoplasmic reticulum membrane)
   Genes: Naumovozyma_castellii@Seq_2003 or G0VC53_NAUCC

63. fatty-acid--CoA ligase (tetradecanoate), ER membrane, EC 6.2.1.3
   coenzyme A + ATP + myristate -> myristoyl-CoA + AMP + diphosphate  (endoplasmic reticulum membrane)
   Genes: Naumovozyma_castellii@Seq_2003 or G0VC53_NAUCC

64. trans-2-enoyl-CoA reductase (n-C16:0CoA), EC 1.3.1.93
   H+ + NADPH + trans-hexadec-2-enoyl-CoA -> palmitoyl-CoA + NADP(+)  (endoplasmic reticulum membrane)
   Genes: G0VK22_NAUCC

65. fatty-acid--CoA ligase (hexadecanoate), ER membrane (reversible), EC 6.2.1.3
   palmitoyl-CoA + AMP + diphosphate -> coenzyme A + ATP + palmitate  (endoplasmic reticulum membrane)
   Genes: Naumovozyma_castellii@Seq_2003 or G0VC53_NAUCC

66. fatty-acid--CoA ligase (hexadecanoate), ER membrane, EC 6.2.1.3
   coenzyme A + ATP + palmitate -> palmitoyl-CoA + AMP + diphosphate  (endoplasmic reticulum membrane)
   Genes: Naumovozyma_castellii@Seq_2003 or G0VC53_NAUCC

67. elongase II (3-oxooctadecanoyl-CoA) (No1)
   malonyl-CoA [endoplasmic reticulum membrane] + H+ [endoplasmic reticulum membrane] + palmitoyl-CoA [endoplasmic reticulum membrane] + 3.8052e-05 prot_G0VAQ8 [cytoplasm] -> carbon dioxide [endoplasmic reticulum membrane] + coenzyme A [endoplasmic reticulum membrane] + 3-oxooctadecanoyl-CoA [endoplasmic reticulum membrane]
   Genes: G0VAQ8_NAUCC

68. palmitoyl-CoA desaturase (n-C16:0CoA -> n-C16:1CoA), ER membrane (No1)
   H+ [endoplasmic reticulum membrane] + palmitoyl-CoA [endoplasmic reticulum membrane] + oxygen [endoplasmic reticulum membrane] + NADH [endoplasmic reticulum membrane] + 0.00055556 prot_G0VEB5 [cytoplasm] -> 2 H2O [endoplasmic reticulum membrane] + palmitoleoyl-CoA(4-) [endoplasmic reticulum membrane] + NAD [endoplasmic reticulum membrane]
   Genes: G0VEB5_NAUCC

69. fatty-acid--CoA ligase (hexadecenoate), ER membrane (reversible), EC 6.2.1.3
   palmitoleoyl-CoA(4-) + AMP + diphosphate -> coenzyme A + ATP + palmitoleate  (endoplasmic reticulum membrane)
   Genes: Naumovozyma_castellii@Seq_2003 or G0VC53_NAUCC

70. fatty-acid--CoA ligase (hexadecenoate), ER membrane, EC 6.2.1.3
   coenzyme A + ATP + palmitoleate -> palmitoleoyl-CoA(4-) + AMP + diphosphate  (endoplasmic reticulum membrane)
   Genes: Naumovozyma_castellii@Seq_2003 or G0VC53_NAUCC

71. trans-2-enoyl-CoA reductase (n-C18:0CoA), EC 1.3.1.93
   H+ + NADPH + trans-octadec-2-enoyl-CoA -> stearoyl-CoA + NADP(+)  (endoplasmic reticulum membrane)
   Genes: G0VK22_NAUCC

72. fatty-acid--CoA ligase (octadecanoate), ER membrane (reversible), EC 6.2.1.3
   stearoyl-CoA + AMP + diphosphate -> coenzyme A + ATP + stearate  (endoplasmic reticulum membrane)
   Genes: Naumovozyma_castellii@Seq_2003 or G0VC53_NAUCC

73. fatty-acid--CoA ligase (octadecanoate), ER membrane, EC 6.2.1.3
   coenzyme A + ATP + stearate -> stearoyl-CoA + AMP + diphosphate  (endoplasmic reticulum membrane)
   Genes: Naumovozyma_castellii@Seq_2003 or G0VC53_NAUCC

74. elongase II or III (3-oxoicosanoyl-CoA) (arm)
   malonyl-CoA + H+ + stearoyl-CoA -> pmet_r_2157  (endoplasmic reticulum membrane)
   Genes: NCAS0A02340 [G0V5Q4_NAUCC] or NCAS0J01280 [G0VKR9_NAUCC] or G0VKE7_NAUCC or G0VAQ8_NAUCC

75. elongase II or III (3-oxoicosanoyl-CoA) (No1)
   pmet_r_2157 [endoplasmic reticulum membrane] + 3.8052e-05 prot_G0V5Q4 [cytoplasm] -> carbon dioxide [endoplasmic reticulum membrane] + coenzyme A [endoplasmic reticulum membrane] + 3-oxoicosanoyl-CoA [endoplasmic reticulum membrane]
   Genes: NCAS0A02340 [G0V5Q4_NAUCC]

76. elongase II or III (3-oxoicosanoyl-CoA) (No2)
   pmet_r_2157 [endoplasmic reticulum membrane] + 3.8052e-05 prot_G0VKR9 [cytoplasm] -> carbon dioxide [endoplasmic reticulum membrane] + coenzyme A [endoplasmic reticulum membrane] + 3-oxoicosanoyl-CoA [endoplasmic reticulum membrane]
   Genes: NCAS0J01280 [G0VKR9_NAUCC]

77. elongase II or III (3-oxoicosanoyl-CoA) (No3)
   pmet_r_2157 [endoplasmic reticulum membrane] + 3.8052e-05 prot_G0VKE7 [cytoplasm] -> carbon dioxide [endoplasmic reticulum membrane] + coenzyme A [endoplasmic reticulum membrane] + 3-oxoicosanoyl-CoA [endoplasmic reticulum membrane]
   Genes: G0VKE7_NAUCC

78. elongase II or III (3-oxoicosanoyl-CoA) (No4)
   3.8052e-05 prot_G0VAQ8 [cytoplasm] + pmet_r_2157 [endoplasmic reticulum membrane] -> carbon dioxide [endoplasmic reticulum membrane] + coenzyme A [endoplasmic reticulum membrane] + 3-oxoicosanoyl-CoA [endoplasmic reticulum membrane]
   Genes: G0VAQ8_NAUCC

79. stearoyl-CoA desaturase (n-C18:0CoA -> n-C18:1CoA), ER membrane (No1)
   H+ [endoplasmic reticulum membrane] + stearoyl-CoA [endoplasmic reticulum membrane] + oxygen [endoplasmic reticulum membrane] + NADH [endoplasmic reticulum membrane] + 0.00079365 prot_G0VEB5 [cytoplasm] -> 2 H2O [endoplasmic reticulum membrane] + NAD [endoplasmic reticulum membrane] + oleoyl-CoA [endoplasmic reticulum membrane]
   Genes: G0VEB5_NAUCC

80. fatty-acid--CoA ligase (octadecenoate), ER membrane (reversible), EC 6.2.1.3
   oleoyl-CoA + AMP + diphosphate -> coenzyme A + ATP + oleate  (endoplasmic reticulum membrane)
   Genes: Naumovozyma_castellii@Seq_2003 or G0VC53_NAUCC

81. fatty-acid--CoA ligase (octadecenoate), ER membrane, EC 6.2.1.3
   coenzyme A + ATP + oleate -> oleoyl-CoA + AMP + diphosphate  (endoplasmic reticulum membrane)
   Genes: Naumovozyma_castellii@Seq_2003 or G0VC53_NAUCC

82. trans-2-enoyl-CoA reductase (n-C20:0CoA), EC 1.3.1.93
   H+ + NADPH + trans-icos-2-enoyl-CoA -> icosanoyl-CoA + NADP(+)  (endoplasmic reticulum membrane)
   Genes: G0VK22_NAUCC

83. elongase II or III (3-oxodocosanoyl-CoA) (arm)
   malonyl-CoA + H+ + icosanoyl-CoA -> pmet_r_2158  (endoplasmic reticulum membrane)
   Genes: NCAS0A02340 [G0V5Q4_NAUCC] or NCAS0J01280 [G0VKR9_NAUCC] or G0VKE7_NAUCC or G0VAQ8_NAUCC

84. elongase II or III (3-oxodocosanoyl-CoA) (No1)
   3.8052e-05 prot_G0V5Q4 [cytoplasm] + pmet_r_2158 [endoplasmic reticulum membrane] -> carbon dioxide [endoplasmic reticulum membrane] + coenzyme A [endoplasmic reticulum membrane] + 3-oxodocosanoyl-CoA [endoplasmic reticulum membrane]
   Genes: NCAS0A02340 [G0V5Q4_NAUCC]

85. elongase II or III (3-oxodocosanoyl-CoA) (No2)
   3.8052e-05 prot_G0VKR9 [cytoplasm] + pmet_r_2158 [endoplasmic reticulum membrane] -> carbon dioxide [endoplasmic reticulum membrane] + coenzyme A [endoplasmic reticulum membrane] + 3-oxodocosanoyl-CoA [endoplasmic reticulum membrane]
   Genes: NCAS0J01280 [G0VKR9_NAUCC]

86. elongase II or III (3-oxodocosanoyl-CoA) (No3)
   3.8052e-05 prot_G0VKE7 [cytoplasm] + pmet_r_2158 [endoplasmic reticulum membrane] -> carbon dioxide [endoplasmic reticulum membrane] + coenzyme A [endoplasmic reticulum membrane] + 3-oxodocosanoyl-CoA [endoplasmic reticulum membrane]
   Genes: G0VKE7_NAUCC

87. elongase II or III (3-oxodocosanoyl-CoA) (No4)
   3.8052e-05 prot_G0VAQ8 [cytoplasm] + pmet_r_2158 [endoplasmic reticulum membrane] -> carbon dioxide [endoplasmic reticulum membrane] + coenzyme A [endoplasmic reticulum membrane] + 3-oxodocosanoyl-CoA [endoplasmic reticulum membrane]
   Genes: G0VAQ8_NAUCC

88. trans-2-enoyl-CoA reductase (n-C22:0CoA), EC 1.3.1.93
   H+ + NADPH + trans-docos-2-enoyl-CoA -> docosanoyl-CoA + NADP(+)  (endoplasmic reticulum membrane)
   Genes: G0VK22_NAUCC

89. elongase II or III (3-oxotetracosanoyl-CoA) (arm)
   malonyl-CoA + H+ + docosanoyl-CoA -> pmet_r_2159  (endoplasmic reticulum membrane)
   Genes: NCAS0A02340 [G0V5Q4_NAUCC] or NCAS0J01280 [G0VKR9_NAUCC] or G0VKE7_NAUCC or G0VAQ8_NAUCC

90. elongase II or III (3-oxotetracosanoyl-CoA) (No1)
   3.8052e-05 prot_G0V5Q4 [cytoplasm] + pmet_r_2159 [endoplasmic reticulum membrane] -> carbon dioxide [endoplasmic reticulum membrane] + coenzyme A [endoplasmic reticulum membrane] + 3-oxotetracosanoyl-CoA [endoplasmic reticulum membrane]
   Genes: NCAS0A02340 [G0V5Q4_NAUCC]

91. elongase II or III (3-oxotetracosanoyl-CoA) (No2)
   3.8052e-05 prot_G0VKR9 [cytoplasm] + pmet_r_2159 [endoplasmic reticulum membrane] -> carbon dioxide [endoplasmic reticulum membrane] + coenzyme A [endoplasmic reticulum membrane] + 3-oxotetracosanoyl-CoA [endoplasmic reticulum membrane]
   Genes: NCAS0J01280 [G0VKR9_NAUCC]

92. elongase II or III (3-oxotetracosanoyl-CoA) (No3)
   3.8052e-05 prot_G0VKE7 [cytoplasm] + pmet_r_2159 [endoplasmic reticulum membrane] -> carbon dioxide [endoplasmic reticulum membrane] + coenzyme A [endoplasmic reticulum membrane] + 3-oxotetracosanoyl-CoA [endoplasmic reticulum membrane]
   Genes: G0VKE7_NAUCC

93. elongase II or III (3-oxotetracosanoyl-CoA) (No4)
   3.8052e-05 prot_G0VAQ8 [cytoplasm] + pmet_r_2159 [endoplasmic reticulum membrane] -> carbon dioxide [endoplasmic reticulum membrane] + coenzyme A [endoplasmic reticulum membrane] + 3-oxotetracosanoyl-CoA [endoplasmic reticulum membrane]
   Genes: G0VAQ8_NAUCC

94. trans-2-enoyl-CoA reductase (n-C24:0CoA), EC 1.3.1.93
   H+ + NADPH + trans-tetracos-2-enoyl-CoA -> tetracosanoyl-CoA + NADP(+)  (endoplasmic reticulum membrane)
   Genes: G0VK22_NAUCC

95. elongase III (3-oxohexacosanoyl-CoA) (arm)
   malonyl-CoA + H+ + tetracosanoyl-CoA -> pmet_r_2160  (endoplasmic reticulum membrane)
   Genes: NCAS0A02340 [G0V5Q4_NAUCC] or NCAS0J01280 [G0VKR9_NAUCC] or G0VKE7_NAUCC

96. elongase III (3-oxohexacosanoyl-CoA) (No1)
   3.8052e-05 prot_G0V5Q4 [cytoplasm] + pmet_r_2160 [endoplasmic reticulum membrane] -> carbon dioxide [endoplasmic reticulum membrane] + coenzyme A [endoplasmic reticulum membrane] + 3-oxohexacosanoyl-CoA [endoplasmic reticulum membrane]
   Genes: NCAS0A02340 [G0V5Q4_NAUCC]

97. elongase III (3-oxohexacosanoyl-CoA) (No2)
   3.8052e-05 prot_G0VKR9 [cytoplasm] + pmet_r_2160 [endoplasmic reticulum membrane] -> carbon dioxide [endoplasmic reticulum membrane] + coenzyme A [endoplasmic reticulum membrane] + 3-oxohexacosanoyl-CoA [endoplasmic reticulum membrane]
   Genes: NCAS0J01280 [G0VKR9_NAUCC]

98. elongase III (3-oxohexacosanoyl-CoA) (No3)
   3.8052e-05 prot_G0VKE7 [cytoplasm] + pmet_r_2160 [endoplasmic reticulum membrane] -> carbon dioxide [endoplasmic reticulum membrane] + coenzyme A [endoplasmic reticulum membrane] + 3-oxohexacosanoyl-CoA [endoplasmic reticulum membrane]
   Genes: G0VKE7_NAUCC

99. trans-2-enoyl-CoA reductase (n-C26:0CoA), EC 1.3.1.93
   H+ + NADPH + trans-hexacos-2-enoyl-CoA -> NADP(+) + hexacosanoyl-CoA  (endoplasmic reticulum membrane)
   Genes: G0VK22_NAUCC

100. fatty-acid--CoA ligase (dodecanoate), ER membrane, EC 6.2.1.3
   coenzyme A + ATP + laurate -> lauroyl-CoA + AMP + diphosphate  (endoplasmic reticulum membrane)
   Genes: Naumovozyma_castellii@Seq_2003 or G0VC53_NAUCC

101. fatty-acid--CoA ligase (dodecanoate), ER membrane (reversible), EC 6.2.1.3
   lauroyl-CoA + AMP + diphosphate -> coenzyme A + ATP + laurate  (endoplasmic reticulum membrane)
   Genes: Naumovozyma_castellii@Seq_2003 or G0VC53_NAUCC

102. fatty-acid--CoA ligase (dodecanoate), lipid particle, EC 6.2.1.3
   coenzyme A + ATP + laurate -> diphosphate + AMP + lauroyl-CoA  (lipid particle)
   Genes: Naumovozyma_castellii@Seq_2003 or G0VC53_NAUCC

103. fatty-acid--CoA ligase (dodecanoate), lipid particle (reversible), EC 6.2.1.3
   diphosphate + AMP + lauroyl-CoA -> coenzyme A + ATP + laurate  (lipid particle)
   Genes: Naumovozyma_castellii@Seq_2003 or G0VC53_NAUCC

104. fatty-acid--CoA ligase (tetradecanoate), lipid particle, EC 6.2.1.3
   coenzyme A + ATP + myristate -> diphosphate + AMP + myristoyl-CoA  (lipid particle)
   Genes: Naumovozyma_castellii@Seq_2003 or G0VC53_NAUCC

105. fatty-acid--CoA ligase (tetradecanoate), lipid particle (reversible), EC 6.2.1.3
   diphosphate + AMP + myristoyl-CoA -> coenzyme A + ATP + myristate  (lipid particle)
   Genes: Naumovozyma_castellii@Seq_2003 or G0VC53_NAUCC

106. fatty-acid--CoA ligase (hexadecanoate), lipid particle, EC 6.2.1.3
   coenzyme A + ATP + palmitate -> diphosphate + AMP + palmitoyl-CoA  (lipid particle)
   Genes: Naumovozyma_castellii@Seq_2003 or G0VC53_NAUCC

107. fatty-acid--CoA ligase (hexadecanoate), lipid particle (reversible), EC 6.2.1.3
   diphosphate + AMP + palmitoyl-CoA -> coenzyme A + ATP + palmitate  (lipid particle)
   Genes: Naumovozyma_castellii@Seq_2003 or G0VC53_NAUCC

108. fatty-acid--CoA ligase (hexadecenoate), lipid particle, EC 6.2.1.3
   coenzyme A + ATP + palmitoleate -> diphosphate + AMP + palmitoleoyl-CoA(4-)  (lipid particle)
   Genes: Naumovozyma_castellii@Seq_2003 or G0VC53_NAUCC

109. fatty-acid--CoA ligase (hexadecenoate), lipid particle (reversible), EC 6.2.1.3
   diphosphate + AMP + palmitoleoyl-CoA(4-) -> coenzyme A + ATP + palmitoleate  (lipid particle)
   Genes: Naumovozyma_castellii@Seq_2003 or G0VC53_NAUCC

110. fatty-acid--CoA ligase (octadecanoate), lipid particle, EC 6.2.1.3
   coenzyme A + ATP + stearate -> diphosphate + AMP + stearoyl-CoA  (lipid particle)
   Genes: Naumovozyma_castellii@Seq_2003 or G0VC53_NAUCC

111. fatty-acid--CoA ligase (octadecanoate), lipid particle (reversible), EC 6.2.1.3
   diphosphate + AMP + stearoyl-CoA -> coenzyme A + ATP + stearate  (lipid particle)
   Genes: Naumovozyma_castellii@Seq_2003 or G0VC53_NAUCC

112. fatty-acid--CoA ligase (octadecenoate), lipid particle, EC 6.2.1.3
   coenzyme A + ATP + oleate -> diphosphate + AMP + oleoyl-CoA  (lipid particle)
   Genes: Naumovozyma_castellii@Seq_2003 or G0VC53_NAUCC

113. fatty-acid--CoA ligase (octadecenoate), lipid particle (reversible), EC 6.2.1.3
   diphosphate + AMP + oleoyl-CoA -> coenzyme A + ATP + oleate  (lipid particle)
   Genes: Naumovozyma_castellii@Seq_2003 or G0VC53_NAUCC

114. fatty-acid--CoA ligase (hexadecenoate), peroxisome, EC 6.2.1.3
   ATP + coenzyme A + palmitoleate -> AMP + diphosphate + palmitoleoyl-CoA(4-)  (peroxisome)
   Genes: G0VFK7_NAUCC

115. acyl-CoA oxidase (palmitoleoyl-CoA), EC 1.3.3.6
   oxygen + palmitoleoyl-CoA(4-) -> hydrogen peroxide + trans-2,cis-9-hexadecadienoyl-CoA  (peroxisome)
   Genes: G0VF68_NAUCC

116. fatty-acid--CoA ligase (hexadecenoate), peroxisome (reversible), EC 6.2.1.3
   AMP + diphosphate + palmitoleoyl-CoA(4-) -> ATP + coenzyme A + palmitoleate  (peroxisome)
   Genes: G0VFK7_NAUCC

117. fatty-acid--CoA ligase (octadecenoate), peroxisome, EC 6.2.1.3
   ATP + coenzyme A + oleate -> AMP + diphosphate + oleoyl-CoA  (peroxisome)
   Genes: G0VFK7_NAUCC

118. acyl-CoA oxidase (oleoyl-CoA), EC 1.3.3.6
   oleoyl-CoA + oxygen -> hydrogen peroxide + trans-2,cis-9-octadecadienoyl-CoA  (peroxisome)
   Genes: G0VF68_NAUCC

119. fatty-acid--CoA ligase (octadecenoate), peroxisome (reversible), EC 6.2.1.3
   AMP + diphosphate + oleoyl-CoA -> ATP + coenzyme A + oleate  (peroxisome)
   Genes: G0VFK7_NAUCC

120. fatty-acid--CoA ligase (arachidate), cell envelope, EC 6.2.1.3
   ATP + coenzyme A + arachidate -> AMP + diphosphate + icosanoyl-CoA  (cell envelope)
   Genes: Naumovozyma_castellii@Seq_2003 or G0VC53_NAUCC

121. fatty-acid--CoA ligase (arachidate), cell envelope (reversible), EC 6.2.1.3
   AMP + diphosphate + icosanoyl-CoA -> ATP + coenzyme A + arachidate  (cell envelope)
   Genes: Naumovozyma_castellii@Seq_2003 or G0VC53_NAUCC

122. fatty-acid--CoA ligase (behenate), cell envelope, EC 6.2.1.3
   ATP + coenzyme A + behenate -> AMP + diphosphate + docosanoyl-CoA  (cell envelope)
   Genes: Naumovozyma_castellii@Seq_2003 or G0VC53_NAUCC

123. fatty-acid--CoA ligase (behenate), cell envelope (reversible), EC 6.2.1.3
   AMP + diphosphate + docosanoyl-CoA -> ATP + coenzyme A + behenate  (cell envelope)
   Genes: Naumovozyma_castellii@Seq_2003 or G0VC53_NAUCC

124. fatty-acid--CoA ligase (lignoceric acid), cell envelope, EC 6.2.1.3
   ATP + coenzyme A + lignoceric acid -> AMP + diphosphate + tetracosanoyl-CoA  (cell envelope)
   Genes: Naumovozyma_castellii@Seq_2003 or G0VC53_NAUCC

125. fatty-acid--CoA ligase (lignoceric acid), cell envelope (reversible), EC 6.2.1.3
   AMP + diphosphate + tetracosanoyl-CoA -> ATP + coenzyme A + lignoceric acid  (cell envelope)
   Genes: Naumovozyma_castellii@Seq_2003 or G0VC53_NAUCC

126. fatty-acid--CoA ligase (cerotic acid), cell envelope, EC 6.2.1.3
   ATP + coenzyme A + cerotic acid -> AMP + diphosphate + hexacosanoyl-CoA  (cell envelope)
   Genes: Naumovozyma_castellii@Seq_2003 or G0VC53_NAUCC

127. fatty-acid--CoA ligase (cerotic acid), cell envelope (reversible), EC 6.2.1.3
   AMP + diphosphate + hexacosanoyl-CoA -> ATP + coenzyme A + cerotic acid  (cell envelope)
   Genes: Naumovozyma_castellii@Seq_2003 or G0VC53_NAUCC

128. B-hydroxyacyl-CoA dehydratase (trans-tetradec-2-enoyl-CoA) (No1)
   (S)-3-hydroxytetradecanoyl-CoA [endoplasmic reticulum membrane] + 1.382e-10 prot_G0V7Q9 [cytoplasm] -> H2O [endoplasmic reticulum membrane] + trans-tetradec-2-enoyl-CoA [endoplasmic reticulum membrane]
   Genes: G0V7Q9_NAUCC

129. B-hydroxyacyl-CoA dehydratase (trans-tetradec-2-enoyl-CoA) (reversible) (No1)
   H2O [endoplasmic reticulum membrane] + trans-tetradec-2-enoyl-CoA [endoplasmic reticulum membrane] + 1.382e-10 prot_G0V7Q9 [cytoplasm] -> (S)-3-hydroxytetradecanoyl-CoA [endoplasmic reticulum membrane]
   Genes: G0V7Q9_NAUCC

130. B-hydroxyacyl-CoA dehydratase (trans-hexadec-2-enoyl-CoA) (No1)
   (S)-3-hydroxypalmitoyl-CoA [endoplasmic reticulum membrane] + 1.382e-10 prot_G0V7Q9 [cytoplasm] -> H2O [endoplasmic reticulum membrane] + trans-hexadec-2-enoyl-CoA [endoplasmic reticulum membrane]
   Genes: G0V7Q9_NAUCC

131. B-hydroxyacyl-CoA dehydratase (trans-hexadec-2-enoyl-CoA) (reversible) (No1)
   H2O [endoplasmic reticulum membrane] + trans-hexadec-2-enoyl-CoA [endoplasmic reticulum membrane] + 1.382e-10 prot_G0V7Q9 [cytoplasm] -> (S)-3-hydroxypalmitoyl-CoA [endoplasmic reticulum membrane]
   Genes: G0V7Q9_NAUCC

132. B-hydroxyacyl-CoA dehydratase (trans-octadec-2-enoyl-CoA) (No1)
   3-hydroxyoctadecanoyl-CoA [endoplasmic reticulum membrane] + 1.382e-10 prot_G0V7Q9 [cytoplasm] -> H2O [endoplasmic reticulum membrane] + trans-octadec-2-enoyl-CoA [endoplasmic reticulum membrane]
   Genes: G0V7Q9_NAUCC

133. B-hydroxyacyl-CoA dehydratase (trans-octadec-2-enoyl-CoA) (reversible) (No1)
   H2O [endoplasmic reticulum membrane] + trans-octadec-2-enoyl-CoA [endoplasmic reticulum membrane] + 1.382e-10 prot_G0V7Q9 [cytoplasm] -> 3-hydroxyoctadecanoyl-CoA [endoplasmic reticulum membrane]
   Genes: G0V7Q9_NAUCC

134. B-hydroxyacyl-CoA dehydratase (trans-icos-2-enoyl-CoA) (No1)
   3-hydroxyicosanoyl-CoA [endoplasmic reticulum membrane] + 1.382e-10 prot_G0V7Q9 [cytoplasm] -> H2O [endoplasmic reticulum membrane] + trans-icos-2-enoyl-CoA [endoplasmic reticulum membrane]
   Genes: G0V7Q9_NAUCC

135. B-hydroxyacyl-CoA dehydratase (trans-icos-2-enoyl-CoA) (reversible) (No1)
   H2O [endoplasmic reticulum membrane] + trans-icos-2-enoyl-CoA [endoplasmic reticulum membrane] + 1.382e-10 prot_G0V7Q9 [cytoplasm] -> 3-hydroxyicosanoyl-CoA [endoplasmic reticulum membrane]
   Genes: G0V7Q9_NAUCC

136. B-hydroxyacyl-CoA dehydratase (trans-docos-2-enoyl-CoA) (No1)
   3-hydroxydocosanoyl-CoA [endoplasmic reticulum membrane] + 1.382e-10 prot_G0V7Q9 [cytoplasm] -> H2O [endoplasmic reticulum membrane] + trans-docos-2-enoyl-CoA [endoplasmic reticulum membrane]
   Genes: G0V7Q9_NAUCC

137. B-hydroxyacyl-CoA dehydratase (trans-docos-2-enoyl-CoA) (reversible) (No1)
   H2O [endoplasmic reticulum membrane] + trans-docos-2-enoyl-CoA [endoplasmic reticulum membrane] + 1.382e-10 prot_G0V7Q9 [cytoplasm] -> 3-hydroxydocosanoyl-CoA [endoplasmic reticulum membrane]
   Genes: G0V7Q9_NAUCC

138. B-hydroxyacyl-CoA dehydratase (trans-tetracos-2-enoyl-CoA) (No1)
   3-hydroxytetracosanoyl-CoA [endoplasmic reticulum membrane] + 1.382e-10 prot_G0V7Q9 [cytoplasm] -> H2O [endoplasmic reticulum membrane] + trans-tetracos-2-enoyl-CoA [endoplasmic reticulum membrane]
   Genes: G0V7Q9_NAUCC

139. B-hydroxyacyl-CoA dehydratase (trans-tetracos-2-enoyl-CoA) (reversible) (No1)
   H2O [endoplasmic reticulum membrane] + trans-tetracos-2-enoyl-CoA [endoplasmic reticulum membrane] + 1.382e-10 prot_G0V7Q9 [cytoplasm] -> 3-hydroxytetracosanoyl-CoA [endoplasmic reticulum membrane]
   Genes: G0V7Q9_NAUCC

140. B-hydroxyacyl-CoA dehydratase (trans-hexacos-2-enoyl-CoA) (No1)
   (S)-3-hydroxyhexacosanoyl-CoA [endoplasmic reticulum membrane] + 1.382e-10 prot_G0V7Q9 [cytoplasm] -> H2O [endoplasmic reticulum membrane] + trans-hexacos-2-enoyl-CoA [endoplasmic reticulum membrane]
   Genes: G0V7Q9_NAUCC

141. B-hydroxyacyl-CoA dehydratase (trans-hexacos-2-enoyl-CoA) (reversible) (No1)
   H2O [endoplasmic reticulum membrane] + trans-hexacos-2-enoyl-CoA [endoplasmic reticulum membrane] + 1.382e-10 prot_G0V7Q9 [cytoplasm] -> (S)-3-hydroxyhexacosanoyl-CoA [endoplasmic reticulum membrane]
   Genes: G0V7Q9_NAUCC